Photosynthesis > photophosphorylation > chlororespiration > NADH dehydrogenase-like (NDH) complex > subcomplex B > component PnsB1/NDF1
Chenopodium quinoa, MapMan bin assignment (MapMan store resource 546)

Identifier: 1.1.8.1.3.1
Parent bin: Photosynthesis > photophosphorylation > chlororespiration > NADH dehydrogenase-like (NDH) complex > subcomplex B

Genes assigned to this bin (2):
- aur62026998-ra
- aur62030838-ra
